Path2Models BMID000000140961: Cysteine and methionine metabolism
Organism: Burkholderia multivorans (strain ATCC 17616 / 249)
36 reactions and 50 genes.
The model assigns no subsystems; reactions are grouped by the KEGG pathway of their KEGG reaction, so a group may be only a fragment of its pathway. Arrows are two-way because the pipeline did not curate directions.

1. ATP:L-aspartate 4-phosphotransferase (MNXR861_i), EC 2.7.2.4
   ATP + L-aspartate(1-) <-> 4-phosphonato-L-aspartic acid(2-) + ADP  (intracellular)
   Genes: Bmul_1207 or MetaCyc_GIYO_2046_MONOMER

2. L-Aspartate-4-semialdehyde:NADP+ oxidoreductase (phosphorylating) (MNXR832_i), EC 1.2.1.11
   H(+) + 4-phosphonato-L-aspartic acid(2-) + NADPH <-> L-aspartate 4-semialdehyde + NADP(+) + phosphate  (intracellular)
   Genes: Bmul_4626 or MetaCyc_GIYO_3882_MONOMER

3. L-Homoserine:NAD+ oxidoreductase (MNXR3044_i), EC 1.1.1.3
   H(+) + NADH(2-) + L-aspartate 4-semialdehyde <-> L-homoserine zwitterion + NAD(+)  (intracellular)
   Genes: Bmul_1419

4. L-homoserine:NADP+ oxidoreductase (MNXR3045_i), EC 1.1.1.3
   H(+) + L-aspartate 4-semialdehyde + NADPH <-> L-homoserine zwitterion + NADP(+)  (intracellular)
   Genes: Bmul_1419 or MetaCyc_GIYO_1822_MONOMER

5. Acetyl-CoA:L-homoserine O-acetyltransferase (MNXR3046_i), EC 2.3.1.31
   CoA + O-acetyl-L-homoserine zwitterion <-> acetyl-CoA(4-) + L-homoserine zwitterion  (intracellular)
   Genes: Bmul_3096 or MetaCyc_GIYO_135_MONOMER

6. acetyl-CoA:L-serine O-acetyltransferase (MNXR4808_i), EC 2.3.1.30
   CoA + O-acetyl-L-serine zwitterion <-> acetyl-CoA(4-) + L-serine  (intracellular)
   Genes: Bmul_1198 or Bmul_5293 or MetaCyc_GIYO_3226_MONOMER or MetaCyc_GIYO_2055_MONOMER

7. L-Serine hydro-lyase (MNXR4815_i), EC 4.3.1.17
   2-aminoacrylic acid + H2O <-> L-serine  (intracellular)
   Genes: Bmul_0139 or Bmul_3503

8. Methylthioadenosine methylthioribohydrolase (MNXR55735_i), EC 3.2.2.16, 3.2.2.9
   adenine + 5-S-methyl-5-thio-alpha-D-ribofuranose <-> 5'-S-methyl-5'-thioadenosine + H2O  (intracellular)
   Genes: Bmul_1872 or MetaCyc_GIYO_1369_MONOMER

9. S-adenosylmethioninamine:putrescine 3-aminopropyltransferase (MNXR4892_i), EC 2.5.1.16
   H(+) + spermidine(3+) + 5'-S-methyl-5'-thioadenosine <-> putrescine + S-adenosylmethioninaminium  (intracellular)
   Genes: Bmul_2749 or MetaCyc_GIYO_2324_MONOMER or MetaCyc_GIYO_488_MONOMER

10. S-adenosylmethioninamine:spermidine 3-aminopropyltransferase (MNXR4895_i), EC 2.5.1.16, 2.5.1.22
   H(+) + 5'-S-methyl-5'-thioadenosine + spermine(4+) <-> spermidine(3+) + S-adenosylmethioninaminium  (intracellular)
   Genes: Bmul_2749

11. S-adenosyl-L-methionine carboxy-lyase [(5-deoxy-5-adenosyl)(3-aminopropyl)methylsulfonium-forming] (MNXR484_i), EC 4.1.1.50
   H(+) + S-adenosyl-L-methionine <-> CO(2) + S-adenosylmethioninaminium  (intracellular)

12. L-cystathionine L-homocysteine-lyase (deaminating; pyruvate-forming) (MNXR1361_i), EC 4.4.1.8
   H2O + L-cystathionine dizwitterion <-> homocysteine zwitterion + NH4(+) + pyruvate  (intracellular)
   Genes: Bmul_1491 or MetaCyc_GIYO_1749_MONOMER

13. O4-succinyl-L-homoserine:hydrogen sulfide S-(3-amino-3-carboxypropyl)transferase (MNXR32404_i), EC 2.5.1.-, 2.5.1.48, 4.2.99.9
   O-succinyl-L-homoserinate(1-) + hydrogen sulfide <-> homocysteine zwitterion + succinate(2-)  (intracellular)
   Genes: Bmul_4614

14. 5-Methyltetrahydrofolate:L-homocysteine S-methyltransferase (MNXR3495_i), EC 2.1.1.13, 2.1.1.14
   L-methionine zwitterion + (6S)-5,6,7,8-tetrahydrofolate <-> homocysteine zwitterion + 5-methyltetrahydrofolate(2-)  (intracellular)
   Genes: Bmul_0387 or Bmul_0388 or Bmul_3434 or MetaCyc_GIYO_2864_MONOMER or MetaCyc_GIYO_2865_MONOMER

15. 5-Methyltetrahydropteroyltri-L-glutamate:L-homocysteine S-methyltransferase (MNXR7613_i), EC 2.1.1.14
   homocysteine zwitterion + 5-methyltetrahydropteroyltri-L-glutamate(4-) <-> tetrahydropteroyltri-L-glutamate(4-) + L-methionine zwitterion  (intracellular)
   Genes: Bmul_3434 or Bmul_0387 or Bmul_0388 or MetaCyc_GIYO_5079_MONOMER

16. R07396 (MNXR32571_i), EC 2.6.1.2, 2.6.1.42, 2.6.1.5, 2.6.1.57, 2.6.1.6, 2.6.1.73
   4-methylthio-2-oxobutanoate + L-glutamate <-> 2-oxoglutarate + L-methionine zwitterion  (intracellular)
   Genes: Bmul_1066 or Bmul_4268

17. 3-sulfino-L-alanine:2-oxoglutarate aminotransferase (MNXR54915_i), EC 2.6.1.-, 2.6.1.1
   2-oxoglutarate + 3-sulfino-L-alanine <-> 3-sulfinyl-pyruvate + L-glutamate  (intracellular)
   Genes: MetaCyc_GIYO_4350_MONOMER or MetaCyc_GIYO_4971_MONOMER or MetaCyc_GIYO_790_MONOMER or MetaCyc_GIYO_1479_MONOMER or MetaCyc_GIYO_1823_MONOMER or MetaCyc_GIYO_2190_MONOMER or MetaCyc_GIYO_2209_MONOMER or MetaCyc_GIYO_3146_MONOMER

18. R04861 (MNXR54916_i)
   H(+) + pyruvate + HSO(3)(-) <-> H(+) + H2O + 3-sulfinyl-pyruvate  (intracellular)

19. L-cysteate:2-oxoglutarate aminotransferase (MNXR31786_i), EC 2.6.1.1
   2-oxoglutarate + L-cysteate(1-) <-> 3-sulfonatopyruvate(2-) + L-glutamate  (intracellular)
   Genes: MetaCyc_GIYO_4350_MONOMER or MetaCyc_GIYO_4971_MONOMER or MetaCyc_GIYO_790_MONOMER or MetaCyc_GIYO_1479_MONOMER or MetaCyc_GIYO_1823_MONOMER or MetaCyc_GIYO_2190_MONOMER or MetaCyc_GIYO_2209_MONOMER or MetaCyc_GIYO_3146_MONOMER

20. ATP:L-methionine S-adenosyltransferase (MNXR3487_i), EC 2.5.1.6
   H2O + ATP + L-methionine zwitterion <-> diphosphate(3-) + S-adenosyl-L-methionine + phosphate  (intracellular)
   Genes: Bmul_3078 or MetaCyc_GIYO_154_MONOMER

21. S-Adenosyl-L-methionine:L-homocysteine S-methyltransferase (MNXR2929_i), EC 2.1.1.-, 2.1.1.10
   H(+) + S-adenosyl-L-homocysteine + L-methionine zwitterion <-> homocysteine zwitterion + S-adenosyl-L-methionine  (intracellular)
   Genes: Bmul_0387 or Bmul_0388 or Bmul_3434

22. S-Adenosyl-L-methionine:DNA (cytosine-5-)-methyltransferase (MNXR59724_i), EC 2.1.1.37
   H(+) + a DNA 5-methylcytosine + S-adenosyl-L-homocysteine <-> DNA-Cytosines + S-adenosyl-L-methionine  (intracellular)
   Genes: MetaCyc_GIYO_961_MONOMER or MetaCyc_GIYO_1388_MONOMER

23. S-Adenosyl-L-homocysteine hydrolase (MNXR578_i), EC 3.3.1.1
   S-adenosyl-L-homocysteine + H2O <-> homocysteine zwitterion + adenosine  (intracellular)
   Genes: Bmul_0180 or MetaCyc_GIYO_3082_MONOMER

24. O-acetyl-L-homoserine:hydrogen sulfide S-(3-amino-3-carboxypropyl)transferase (MNXR30666_i), EC 2.5.1.49, 4.2.99.10, 4.2.99.8
   O-acetyl-L-homoserine zwitterion + hydrogen sulfide <-> homocysteine zwitterion + acetate  (intracellular)
   Genes: Bmul_5033 or MetaCyc_GIYO_3481_MONOMER

25. O3-acetyl-L-serine:hydrogen-sulfide 2-amino-2-carboxyethyltransferase (MNXR30965_i), EC 2.5.1.47, 2.5.1.49, 2.5.1.65, 4.2.99.8
   acetate + L-cysteine zwitterion <-> O-acetyl-L-serine zwitterion + hydrogen sulfide  (intracellular)
   Genes: Bmul_2249 or MetaCyc_GIYO_990_MONOMER

26. O3-Acetyl-L-serine acetate-lyase (adding hydrogen sulfide) (MNXR1354_i), EC 2.5.1.47, 2.5.1.48
   H(+) + S-sulfo-L-cysteine + acetate <-> trioxidosulfanidosulfate(1-) + O-acetyl-L-serine zwitterion  (intracellular)
   Genes: Bmul_2249 or MetaCyc_GIYO_990_MONOMER

27. 3-Mercaptopyruvate:cyanide sulfurtransferase (MNXR5885_i), EC 2.8.1.2
   pyruvate + trioxidosulfanidosulfate(1-) <-> 3-mercaptopyruvate + HSO(3)(-)  (intracellular)
   Genes: Bmul_4824

28. O-acetyl-L-homoserine acetate-lyase (L-homocysteine forming) (MNXR14935_i), EC 2.5.1.49
   H(+) + thioredoxin + trioxidosulfanidosulfate(1-) + O-acetyl-L-homoserine zwitterion <-> homocysteine zwitterion + thioredoxin disulfide + acetate + HSO(3)(-)  (intracellular)
   Genes: Bmul_5033

29. Trimethylaminoacetate:L-homosysteine S-methyltransferase (MNXR949_i), EC 2.1.1.5
   homocysteine zwitterion + betaine <-> N,N-dimethylglycine zwitterion + L-methionine zwitterion  (intracellular)
   Genes: Bmul_0387 or Bmul_0388 or Bmul_3434

30. L-Methionine:oxygen oxidoreductase (deaminating) (MNXR10201_i), EC 1.4.3.2
   H2O + dioxygen + L-methionine zwitterion <-> NH4(+) + hydrogen peroxide + 4-methylthio-2-oxobutanoate  (intracellular)
   Genes: Bmul_1066 or Bmul_4268

31. L-Cystine L-Cysteine-lyase (deaminating) (MNXR1351_i), EC 4.4.1.1, 4.4.1.8
   H2O + L-cystine zwitterion <-> NH4(+) + pyruvate + 3-disulfanyl-L-alanine zwitterion  (intracellular)
   Genes: Bmul_1491

32. L-Cysteine hydrogen-sulfide-lyase (deaminating; pyruvate-forming) (MNXR32753_i), EC 4.1.99.1, 4.4.1.1, 4.4.1.8
   H2O + L-cysteine zwitterion <-> H(+) + NH4(+) + pyruvate + hydrogen sulfide  (intracellular)
   Genes: Bmul_1491

33. O-Succinyl-L-homoserine succinate-lyase (deaminating; 2-oxobutanoate-forming) (MNXR4845_i), EC 2.5.1.48, 4.2.99.9
   H(+) + H2O + O-succinyl-L-homoserinate(1-) <-> 2 H(+) + NH4(+) + 2-oxobutanoate + succinate(2-)  (intracellular)
   Genes: MetaCyc_GIYO_3894_MONOMER

34. O-Succinyl-L-homoserine succinate-lyase (adding cysteine) (MNXR4843_i), EC 2.5.1.48, 4.2.99.9
   H(+) + succinate(2-) + L-cystathionine dizwitterion <-> L-cysteine zwitterion + O-succinyl-L-homoserinate(1-)  (intracellular)
   Genes: MetaCyc_GIYO_3894_MONOMER

35. S-(5-deoxy-D-ribos-5-yl)-L-homocysteine homocysteine-lyase [(4S)-4,5-dihydroxypentan-2,3-dione-forming] (MNXR4623_i), EC 4.4.1.21
   homocysteine zwitterion + (S)-4,5-dihydroxypentane-2,3-dione <-> S-(5-deoxy-D-ribos-5-yl)-L-homocysteine zwitterion  (intracellular)

36. S-Adenosyl-L-homocysteine homocysteinylribohydrolase (MNXR579_i), EC 3.2.2.9
   adenine + S-(5-deoxy-D-ribos-5-yl)-L-homocysteine zwitterion <-> S-adenosyl-L-homocysteine + H2O  (intracellular)
   Genes: Bmul_1872 or MetaCyc_GIYO_1369_MONOMER

Genes: Bmul_1207, MetaCyc_GIYO_2046_MONOMER, Bmul_4626, MetaCyc_GIYO_3882_MONOMER, Bmul_1419, MetaCyc_GIYO_1822_MONOMER, Bmul_4614, Bmul_1066, Bmul_4268, Bmul_1872, MetaCyc_GIYO_1369_MONOMER, Bmul_2749, MetaCyc_GIYO_2324_MONOMER, MetaCyc_GIYO_488_MONOMER, Bmul_0387, Bmul_0388, Bmul_3434, MetaCyc_GIYO_2864_MONOMER, MetaCyc_GIYO_2865_MONOMER, Bmul_1491, MetaCyc_GIYO_1749_MONOMER, MetaCyc_GIYO_5079_MONOMER, Bmul_3078, MetaCyc_GIYO_154_MONOMER, Bmul_0180, MetaCyc_GIYO_3082_MONOMER, Bmul_2249, MetaCyc_GIYO_990_MONOMER, Bmul_1198, Bmul_5293, MetaCyc_GIYO_3226_MONOMER, MetaCyc_GIYO_2055_MONOMER, Bmul_0139, Bmul_3503, Bmul_4824, Bmul_3096, MetaCyc_GIYO_135_MONOMER, Bmul_5033, MetaCyc_GIYO_3481_MONOMER, MetaCyc_GIYO_961_MONOMER, MetaCyc_GIYO_1388_MONOMER, MetaCyc_GIYO_3894_MONOMER, MetaCyc_GIYO_4350_MONOMER, MetaCyc_GIYO_4971_MONOMER, MetaCyc_GIYO_790_MONOMER, MetaCyc_GIYO_1479_MONOMER, MetaCyc_GIYO_1823_MONOMER, MetaCyc_GIYO_2190_MONOMER, MetaCyc_GIYO_2209_MONOMER, MetaCyc_GIYO_3146_MONOMER